Peptidoglycan biosynthesis in Prochlorococcus marinus str. MIT 9303

Class: Cell wall biogenesis. Proteins placed by automatic annotation (unreviewed entries).

Member: glutamate racemase (EC 5.1.1.3). Genes: murI (P9303_18941, A2CAX6)
  L-glutamate = D-glutamate [RHEA:12813]
Member: UDP-N-acetylmuramoyl-L-alanine--D-glutamate ligase (EC 6.3.2.9). Genes: murD (P9303_05211, A2C713)
  UDP-N-acetyl-alpha-D-muramoyl-L-alanine + D-glutamate + ATP = UDP-N-acetyl-alpha-D-muramoyl-L-alanyl-D-glutamate + ADP + phosphate + H(+) [RHEA:16429]
Member: UDP-N-acetylmuramoyl-L-alanyl-D-glutamate--2,6-diaminopimelate ligase (EC 6.3.2.13). Genes: murE (P9303_21131, A2CBI8)
  UDP-N-acetyl-alpha-D-muramoyl-L-alanyl-D-glutamate + meso-2,6-diaminopimelate + ATP = UDP-N-acetyl-alpha-D-muramoyl-L-alanyl-gamma-D-glutamyl-meso-2,6-diaminopimelate + ADP + phosphate + H(+) [RHEA:23676]
Member: peptidoglycan glycosyltransferase (EC 2.4.99.28). Genes: rodA (P9303_22691, A2CBZ4)
  [GlcNAc-(1->4)-Mur2Ac(oyl-L-Ala-gamma-D-Glu-L-Lys-D-Ala-D-Ala)](n)-di-trans,octa-cis-undecaprenyl diphosphate + beta-D-GlcNAc-(1->4)-Mur2Ac(oyl-L-Ala-gamma-D-Glu-L-Lys-D-Ala-D-Ala)-di-trans,octa-cis-undecaprenyl diphosphate = [GlcNAc-(1->4)-Mur2Ac(oyl-L-Ala-gamma-D-Glu-L-Lys-D-Ala-D-Ala)](n+1)-di-trans,octa-cis-undecaprenyl diphosphate + di-trans,octa-cis-undecaprenyl diphosphate + H(+) [RHEA:23708]
Member: UDP-N-acetylmuramoyl-tripeptide--D-alanyl-D-alanine ligase (EC 6.3.2.10). Genes: murF (P9303_18861, A2CAW8)
  D-alanyl-D-alanine + UDP-N-acetyl-alpha-D-muramoyl-L-alanyl-gamma-D-glutamyl-meso-2,6-diaminopimelate + ATP = UDP-N-acetyl-alpha-D-muramoyl-L-alanyl-gamma-D-glutamyl-meso-2,6-diaminopimeloyl-D-alanyl-D-alanine + ADP + phosphate + H(+) [RHEA:28374]
Member: phospho-N-acetylmuramoyl-pentapeptide-transferase (EC 2.7.8.13). Genes: mraY (P9303_30121, A2CE32)
  UDP-N-acetyl-alpha-D-muramoyl-L-alanyl-gamma-D-glutamyl-meso-2,6-diaminopimeloyl-D-alanyl-D-alanine + di-trans,octa-cis-undecaprenyl phosphate = di-trans,octa-cis-undecaprenyl diphospho-N-acetyl-alpha-D-muramoyl-L-alanyl-D-glutamyl-meso-2,6-diaminopimeloyl-D-alanyl-D-alanine + UMP [RHEA:28386]
Other members. Genes: P9303_07261 (A2C7L7), P9303_18821 (A2CAW4), mviN (P9303_24771, A2CCJ8)
